NAD(+) biosynthesis in Dendrothele bispora CBS 962.96

Class: Cofactor biosynthesis. Proteins placed by automatic annotation (unreviewed entries).

Sub-pathway: nicotinate D-ribonucleotide from nicotinate
Step 1 of 1: nicotinate phosphoribosyltransferase (EC 6.3.4.21). Genes: K435DRAFT_817511 (A0A4S8MJ46)
  5-phospho-alpha-D-ribose 1-diphosphate + nicotinate + ATP + H2O = nicotinate beta-D-ribonucleotide + ADP + phosphate + diphosphate [RHEA:36163]

Sub-pathway: quinolinate from L-kynurenine
Step 1 of 3: kynurenine 3-monooxygenase (EC 1.14.13.9). Genes: BNA4 (K435DRAFT_868301, A0A4S8LDI0)
  L-kynurenine + NADPH + O2 + H(+) = 3-hydroxy-L-kynurenine + NADP(+) + H2O [RHEA:20545]
Step 2 of 3: kynureninase (EC 3.7.1.3). Genes: BNA5 (K435DRAFT_842876, A0A4S8LC66)
  L-kynurenine + H2O = anthranilate + L-alanine + H(+) [RHEA:16813]
  3-hydroxy-L-kynurenine + H2O = 3-hydroxyanthranilate + L-alanine + H(+) [RHEA:25143]
Step 3 of 3: 3-hydroxyanthranilate 3,4-dioxygenase (EC 1.13.11.6). Genes: BNA1 (K435DRAFT_527813, A0A4S8M8H3)
  3-hydroxyanthranilate + O2 = (2Z,4Z)-2-amino-3-carboxymuconate 6-semialdehyde [RHEA:17953]

Sub-pathway: nicotinate D-ribonucleotide from quinolinate
Step 1 of 1: nicotinate-nucleotide diphosphorylase (carboxylating) (EC 2.4.2.19). Genes: K435DRAFT_771877 (A0A4S8N0G7)
  nicotinate beta-D-ribonucleotide + CO2 + diphosphate = quinolinate + 5-phospho-alpha-D-ribose 1-diphosphate + 2 H(+) [RHEA:12733]

Sub-pathway: deamido-NAD(+) from nicotinate D-ribonucleotide
Step 1 of 1: nicotinate-nucleotide adenylyltransferase (EC 2.7.7.18); nicotinamide-nucleotide adenylyltransferase (EC 2.7.7.1). Genes: K435DRAFT_961527 (A0A4S8MQ40)
  nicotinate beta-D-ribonucleotide + ATP + H(+) = deamido-NAD(+) + diphosphate [RHEA:22860]
  beta-nicotinamide D-ribonucleotide + ATP + H(+) = diphosphate + NAD(+) [RHEA:21360]

Sub-pathway: NAD(+) from deamido-NAD(+) (L-Gln route)
Step 1 of 1: NAD(+) synthase (glutamine-hydrolyzing) (EC 6.3.5.1). Genes: K435DRAFT_721453 (A0A4S8M7F4)
  deamido-NAD(+) + L-glutamine + ATP + H2O = L-glutamate + AMP + diphosphate + NAD(+) + H(+) [RHEA:24384]
